Ubiquinone and other terpenoid-quinone biosynthesis - Vibrio kanaloae
KEGG pathway vka00130
Organism: Vibrio kanaloae (Prokaryotes > Bacteria > other Gammaproteobacteria > Vibrio)
Genes are placed on KEGG's reference pathway by orthology. The organism may not use every step.
Class: Metabolism > Metabolism of cofactors and vitamins

Menaquinone biosynthesis, chorismate (+ polyprenyl-PP) => menaquinol (module M00116, complete in this genome)
Step 1: Chorismate <=> Isochorismate (R01717, EC 5.4.4.2). Catalysed by menaquinone-specific isochorismate synthase: BTD91_10995.
Step 2: Isochorismate => 2-Succinyl-5-enolpyruvyl-6-hydroxy-3-cyclohexene-1-carboxylate. Isochorismate + 2-Oxoglutarate <=> 2-Succinyl-5-enolpyruvyl-6-hydroxy-3-cyclohexene-1-carboxylate + CO2 (R08165, EC 2.2.1.9). Catalysed by 2-succinyl-5-enolpyruvyl-6-hydroxy-3-cyclohexene-1-carboxylate synthase: BTD91_11000.
Step 3: 2-Succinyl-5-enolpyruvyl-6-hydroxy-3-cyclohexene-1-carboxylate => (1R,6R)-6-Hydroxy-2-succinylcyclohexa-2,4-diene-1-carboxylate. 2-Succinyl-5-enolpyruvyl-6-hydroxy-3-cyclohexene-1-carboxylate <=> (1R,6R)-6-Hydroxy-2-succinylcyclohexa-2,4-diene-1-carboxylate + Pyruvate (R08166, EC 4.2.99.20). Catalysed by 2-succinyl-6-hydroxy-2,4-cyclohexadiene-1-carboxylate synthase: menH (BTD91_11005).
Step 4: (1R,6R)-6-Hydroxy-2-succinylcyclohexa-2,4-diene-1-carboxylate => 2-Succinylbenzoate. 2-Succinylbenzoate + H2O <=> (1R,6R)-6-Hydroxy-2-succinylcyclohexa-2,4-diene-1-carboxylate (R04031, EC 4.2.1.113). Catalysed by o-succinylbenzoate synthase: menC (BTD91_11015).
Step 5: 2-Succinylbenzoate => 2-Succinylbenzoyl-CoA. ATP + 2-Succinylbenzoate + CoA <=> AMP + Diphosphate + 2-Succinylbenzoyl-CoA (R04030, EC 6.2.1.26). Catalysed by o-succinylbenzoate---CoA ligase: menE (BTD91_11020).
Step 6: 2-Succinylbenzoyl-CoA <=> 1,4-Dihydroxy-2-naphthoyl-CoA. 2-Succinylbenzoyl-CoA <=> 1,4-Dihydroxy-2-naphthoyl-CoA + H2O (R07263, EC 4.1.3.36). Catalysed by naphthoate synthase: menB (BTD91_11010).
Step 7: 1,4-Dihydroxy-2-naphthoyl-CoA => 1,4-Dihydroxy-2-naphthoate. 1,4-Dihydroxy-2-naphthoyl-CoA + H2O <=> 1,4-Dihydroxy-2-naphthoate + CoA (R07262, EC 3.1.2.28). Catalysed by 1,4-dihydroxy-2-naphthoyl-CoA hydrolase: BTD91_20310.
Step 8: 1,4-Dihydroxy-2-naphthoate + all-trans-Polyprenyl diphosphate => Demethylmenaquinol. all-trans-Polyprenyl diphosphate + 1,4-Dihydroxy-2-naphthoate <=> Demethylmenaquinol + Diphosphate + CO2 (R10757, EC 2.5.1.74). Catalysed by 1,4-dihydroxy-2-naphthoate polyprenyltransferase: BTD91_07480.
Step 9: Demethylmenaquinol => Menaquinol. Demethylmenaquinol + S-Adenosyl-L-methionine <=> Menaquinol + S-Adenosyl-L-homocysteine (R09736, EC 2.1.1.163). Catalysed by demethylmenaquinone methyltransferase / 2-methoxy-6-polyprenyl-1,4-benzoquinol methylase: ubiE (BTD91_05930).

Ubiquinone biosynthesis, prokaryotes, chorismate (+ polyprenyl-PP) => ubiquinol (module M00117, complete in this genome)
Step 1: Chorismate <=> 4-Hydroxybenzoate. 4-Hydroxybenzoate + Pyruvate <=> Chorismate (R01302, EC 4.1.3.40). Catalysed by chorismate lyase: BTD91_06965.
Step 2: 4-Hydroxybenzoate + all-trans-Polyprenyl diphosphate => 4-Hydroxy-3-polyprenylbenzoate. all-trans-Polyprenyl diphosphate + 4-Hydroxybenzoate <=> 4-Hydroxy-3-polyprenylbenzoate + Diphosphate (R05000, EC 2.5.1.39). Catalysed by 4-hydroxybenzoate polyprenyltransferase: ubiA (BTD91_06970).
Step 3: 4-Hydroxy-3-polyprenylbenzoate => 2-Polyprenylphenol. 2-Polyprenylphenol + CO2 <=> 4-Hydroxy-3-polyprenylbenzoate (R04985, EC 4.1.1.98). Catalysed by 4-hydroxy-3-polyprenylbenzoate decarboxylase: ubiD (BTD91_06705); flavin prenyltransferase: BTD91_08100.
Step 4: 2-Polyprenylphenol => 2-Polyprenyl-6-hydroxyphenol. 2-Polyprenylphenol + NADPH + H+ + Oxygen <=> 2-Polyprenyl-6-hydroxyphenol + NADP+ + H2O (R08768, EC 1.14.13.240). Catalysed by 2-polyprenylphenol 6-hydroxylase: BTD91_08655.
Step 5: 2-Polyprenyl-6-hydroxyphenol => 2-Polyprenyl-6-methoxyphenol. 2-Polyprenyl-6-hydroxyphenol + S-Adenosyl-L-methionine <=> 2-Polyprenyl-6-methoxyphenol + S-Adenosyl-L-homocysteine (R08769, EC 2.1.1.222). Catalysed by 2-polyprenyl-6-hydroxyphenyl methylase / 3-demethylubiquinone-9 3-methyltransferase: ubiG (BTD91_00660).
Step 6: 2-Polyprenyl-6-methoxyphenol => 2-Methoxy-6-all-trans-polyprenyl-1,4-benzoquinol. 2-Polyprenyl-6-methoxyphenol + Oxygen <=> 2-Methoxy-6-all-trans-polyprenyl-1,4-benzoquinol + H2O (R12658, EC 1.14.13.-). Catalysed by 2-octaprenyl-6-methoxyphenol hydroxylase: ubiH (BTD91_08650).
Step 7: 2-Methoxy-6-all-trans-polyprenyl-1,4-benzoquinol => 5-Methoxy-2-methyl-3-(all-trans-polyprenyl)benzene-1,4-diol. S-Adenosyl-L-methionine + 2-Methoxy-6-all-trans-polyprenyl-1,4-benzoquinol <=> S-Adenosyl-L-homocysteine + 5-Methoxy-2-methyl-3-(all-trans-polyprenyl)benzene-1,4-diol (R09737, EC 2.1.1.201). Catalysed by demethylmenaquinone methyltransferase / 2-methoxy-6-polyprenyl-1,4-benzoquinol methylase: ubiE.
Step 8: 5-Methoxy-2-methyl-3-(all-trans-polyprenyl)benzene-1,4-diol => 3-Demethylubiquinol. 5-Methoxy-2-methyl-3-(all-trans-polyprenyl)benzene-1,4-diol + Reduced acceptor + Oxygen <=> 3-Demethylubiquinol + Acceptor + H2O (R12067, EC 1.14.99.60). Catalysed by 3-demethoxyubiquinol 3-hydroxylase: BTD91_10115.
Step 9: 3-Demethylubiquinol => Ubiquinol. S-Adenosyl-L-methionine + 3-Demethylubiquinol <=> S-Adenosyl-L-homocysteine + Ubiquinol (R12657, EC 2.1.1.64). Catalysed by 2-polyprenyl-6-hydroxyphenyl methylase / 3-demethylubiquinone-9 3-methyltransferase: ubiG.

Ubiquinone biosynthesis, O2-independent, prokaryotes, chorismate (+ polyprenyl-PP) => ubiquinol (module M00989, complete in this genome)
Step 1: Chorismate <=> 4-Hydroxybenzoate. Reaction R01302 (BTD91_06965), as in step 1 of module M00117.
Step 2: 4-Hydroxybenzoate + all-trans-Polyprenyl diphosphate => 4-Hydroxy-3-polyprenylbenzoate. Reaction R05000 (ubiA), as in step 2 of module M00117.
Step 3: 4-Hydroxy-3-polyprenylbenzoate => 2-Polyprenylphenol. Reaction R04985 (ubiD, BTD91_08100), as in step 3 of module M00117.
Step 4: 2-Polyprenylphenol => 2-Polyprenyl-6-hydroxyphenol. 2-Polyprenylphenol + Prephenate + Acceptor <=> 2-Polyprenyl-6-hydroxyphenol + Phenylpyruvate + CO2 + Reduced acceptor (R13439, EC 1.97.1.15). Catalysed by 2-(all-trans-polyprenyl)phenol 6-hydroxylase (prephenate) UbiU: BTD91_09450; 2-(all-trans-polyprenyl)phenol 6-hydroxylase (prephenate) UbiV: BTD91_09445.
Step 5: 2-Polyprenyl-6-hydroxyphenol => 2-Polyprenyl-6-methoxyphenol. Reaction R08769 (ubiG), as in step 5 of module M00117.
Step 6: 2-Polyprenyl-6-methoxyphenol => 2-Methoxy-6-all-trans-polyprenyl-1,4-benzoquinol. 2-Polyprenyl-6-methoxyphenol + Prephenate + Acceptor <=> 2-Methoxy-6-all-trans-polyprenyl-1,4-benzoquinol + Phenylpyruvate + CO2 + Reduced acceptor (R13440, EC 1.97.1.15). Catalysed by 2-(all-trans-polyprenyl)phenol 6-hydroxylase (prephenate) UbiU: BTD91_09450; 2-(all-trans-polyprenyl)phenol 6-hydroxylase (prephenate) UbiV: BTD91_09445.
Step 7: 2-Methoxy-6-all-trans-polyprenyl-1,4-benzoquinol => 5-Methoxy-2-methyl-3-(all-trans-polyprenyl)benzene-1,4-diol. Reaction R09737 (ubiE), as in step 7 of module M00117.
Step 8: 5-Methoxy-2-methyl-3-(all-trans-polyprenyl)benzene-1,4-diol => 3-Demethylubiquinol. 5-Methoxy-2-methyl-3-(all-trans-polyprenyl)benzene-1,4-diol + Prephenate + Acceptor <=> 3-Demethylubiquinol + Phenylpyruvate + CO2 + Reduced acceptor (R13441, EC 1.97.1.15). Catalysed by 2-(all-trans-polyprenyl)phenol 6-hydroxylase (prephenate) UbiU: BTD91_09450; 2-(all-trans-polyprenyl)phenol 6-hydroxylase (prephenate) UbiV: BTD91_09445.
Step 9: 3-Demethylubiquinol => Ubiquinol. Reaction R12657 (ubiG), as in step 9 of module M00117.

Further reactions
- Phylloquinone => Phylloquinol. Phylloquinone + NADH + H+ <=> Phylloquinol + NAD+ (R03816, EC 1.6.5.2). Catalysed by NAD(P)H dehydrogenase (quinone): wrbA (BTD91_02625).
- Links 2-Polyprenyl-3-methyl-6-methoxy-1,4-benzoquinone and 2-Polyprenyl-3-methyl-5-hydroxy-6-methoxy-1,4-benzoquinone. 2-Polyprenyl-3-methyl-6-methoxy-1,4-benzoquinone + Reduced acceptor + Oxygen <=> 2-Polyprenyl-3-methyl-5-hydroxy-6-methoxy-1,4-benzoquinone + Acceptor + H2O (R08775, EC 1.14.13.-). Catalysed by 3-demethoxyubiquinol 3-hydroxylase: BTD91_10115.
- Menaquinone => Menaquinol. Menaquinone + H+ + NADH <=> Menaquinol + NAD+ (R02964, EC 1.6.5.2). Catalysed by NAD(P)H dehydrogenase (quinone): wrbA.
- 3-(4-Hydroxyphenyl)pyruvate => Homogentisate. 3-(4-Hydroxyphenyl)pyruvate + Oxygen <=> Homogentisate + CO2 (R02521, EC 1.13.11.27). Catalysed by 4-hydroxyphenylpyruvate dioxygenase: hppD (BTD91_17225).
- 2-Polyprenyl-6-methoxyphenol + Oxygen <=> 2-Polyprenyl-6-methoxy-1,4-benzoquinone + H2O (R08773, EC 1.14.13.-). Catalysed by 2-octaprenyl-6-methoxyphenol hydroxylase: ubiH.
- 2-Polyprenyl-6-methoxy-1,4-benzoquinone + S-Adenosyl-L-methionine <=> 2-Polyprenyl-3-methyl-6-methoxy-1,4-benzoquinone + S-Adenosyl-L-homocysteine (R08774). Catalysed by demethylmenaquinone methyltransferase / 2-methoxy-6-polyprenyl-1,4-benzoquinol methylase: ubiE.

Other genes on the map
- BTD91_09460: SCP2 domain-containing protein [K24843]

Modules complete in this genome
- Menaquinone biosynthesis, chorismate (+ polyprenyl-PP) => menaquinol (M00116)
- Ubiquinone biosynthesis, prokaryotes, chorismate (+ polyprenyl-PP) => ubiquinol (M00117)
- Ubiquinone biosynthesis, O2-independent, prokaryotes, chorismate (+ polyprenyl-PP) => ubiquinol (M00989)
